Organism: Actinidia chinensis
Source: MapMan bin assignment (PLAZA 5.0)

UDP-dependent glycosyl transferase (1):
Actinidia17231

Dehydrogenase (7):
Actinidia15365, Actinidia19436, Actinidia22512, Actinidia25692, Actinidia27573, Actinidia29905, Actinidia38447

MapMan bin: Phytohormone action > cytokinin > conjugation and degradation
Identifier: 11.4.3
Parent bin: Phytohormone action > cytokinin
Child terms with annotated genes: Phytohormone action > cytokinin > conjugation and degradation > UDP-dependent glycosyl transferase (1); Phytohormone action > cytokinin > conjugation and degradation > cytokinin dehydrogenase (7)
